Ethanol metabolism production of ROS by CYP2E1
Organism: Equus caballus. WikiPathways WP4269.
This pathway was inferred from Homo sapiens pathway WP4269.gpml (WP4269_r140817) with a 85.0% conversion rate.
Classified as: ethanol oxidation pathway

Metabolism of Ethanol resulting in production of ROS by CYP2E1. Also includes a list of other CYP2E1 substrates and their metabolite outcomes. This pathway is also available for rat and mouse.

How the pathway is wired:
- Ethanol is converted to Acetaldehyde + ROS (catalysed by CYP2E1 (itself inhibited by siRNA (Diallyl sulfide)))
- CYP2E1 [nucleus] leads to CYP2E1
- CYP2E1 leads to ROS
- ROS leads to Protein kinase C (inhibited by Vitamin C)
- ROS leads to (MAP2K2, MAP2K1) (dashed line)
- Protein kinase C leads to MAPK8 (inhibited by PKCζ siRNA; PPSI (Staurosporine))
- MAPK8 leads to SP1 {P} (inhibited by SP600125)
- SP1 {P} leads to SP1 [nucleus]
- (MAP2K2, MAP2K1) leads to NFE2L2 (inhibited by U0126; dashed line)
- NFE2L2 leads to ARE (MAFF, MAFG, MAFK, NFE2L2)

Also drawn, without a connecting line: Acetaminophen; NAPQI; Enflurane; Isoflurane; Trifluoroacetic acid; Halothane; Fluoride; Sevoflurane; Methoxyflurane; Chlorzoxazone; 6-Hydroxychlorzoxazone

Members (9): MAPK8, CYP2E1, SP1, MAP2K2, MAFF, MAFG, MAP2K1, MAFK, NFE2L2

Compounds: Staurosporine (CHEBI:57491), Acetaldehyde (CHEBI:15343), Ethanol (CHEBI:16236), Vitamin C (CHEBI:38290), Diallyl sulfide (CHEBI:4489), U0126 (CHEBI:90693), Fluoride (CHEBI:17051), Enflurane (HMDB0014373), Halothane (CHEBI:5615), Sevoflurane (CHEBI:9130), 6-Hydroxychlorzoxazone (HMDB0060998), Isoflurane (CHEBI:6015), NAPQI (CHEBI:29132), Methoxyflurane (CHEBI:6843), Acetaminophen (CHEBI:46195), Chlorzoxazone (CHEBI:3655), Trifluoroacetic acid (CHEBI:45892)

Diagram labels: Stressors converted by CYP2E1; Substrate; Outcome metabolite; 2-Difluoromethoxy-2,2 -difluoroacetic acid; Nucleus; Promoter
References:
- Jin M et al. (2013) Regulation of cytochrome P450 2e1 expression by ethanol: role of oxidative stress-mediated pkc/jnk/sp1 pathway. Cell Death Dis. PMID 23519123